A KEGG organism pathway
Organism: Pseudomonas silvicola (Prokaryotes > Bacteria > other Gammaproteobacteria > Pseudomonas)
Projected from a reference pathway through KEGG orthologs, so not all of it need apply to this organism.
Only part of this genome's gene assignments is listed here.

Reactions:
- 4-Methylcatechol => 3-Methyl-cis,cis-hexadienedioate. 4-Methylcatechol + Oxygen <=> 3-Methyl-cis,cis-hexadienedioate (R05299, EC 1.13.11.1). Catalysed by catechol 1,2-dioxygenase: catA (LZ023_09155).

Name of this pathway: Toluene degradation - Pseudomonas silvicola
KEGG pathway psiv00623
Class: Metabolism > Xenobiotics biodegradation and metabolism
